Fatty acid beta-oxidation in Bradyrhizobium retamae

Class: Lipid metabolism. Proteins placed by automatic annotation (unreviewed entries).

Member: long-chain-acyl-CoA dehydrogenase (EC 1.3.8.8); medium-chain acyl-CoA dehydrogenase (EC 1.3.8.7). Genes: fadE (CQ13_24440, A0A0R3MWV3)
  a long-chain 2,3-saturated fatty acyl-CoA + oxidized [electron-transfer flavoprotein] + H(+) = a long-chain (2E)-enoyl-CoA + reduced [electron-transfer flavoprotein] [RHEA:17721]
  a medium-chain 2,3-saturated fatty acyl-CoA + oxidized [electron-transfer flavoprotein] + H(+) = a medium-chain (2E)-enoyl-CoA + reduced [electron-transfer flavoprotein] [RHEA:14477]
Member: 3-hydroxyacyl-CoA dehydrogenase (EC 1.1.1.35). Genes: CQ13_32660 (A0A0R3MJ93), CQ13_24430 (A0A0R3N5D0), CQ13_00635 (A0A0R3NHX7)
  a (3S)-3-hydroxyacyl-CoA + NAD(+) = a 3-oxoacyl-CoA + NADH + H(+) [RHEA:22432]
Other members. Genes: CQ13_13050 (A0A0R3M5V0)
